Amino acid metabolism > amino acid degradation > branched-chain amino acids > acyl-CoA dehydrogenase oxidation
Oryza sativa Japonica Group, MapMan bin assignment (MapMan store resource 541)

Identifier: 4.6.7.8
Parent bin: Amino acid metabolism > amino acid degradation > branched-chain amino acids
Child terms with annotated genes: Amino acid metabolism > amino acid degradation > branched-chain amino acids > acyl-CoA dehydrogenase oxidation > ETF electron transfer flavoprotein heterodimer (2); Amino acid metabolism > amino acid degradation > branched-chain amino acids > acyl-CoA dehydrogenase oxidation > electron transfer flavoprotein-ubiquinone oxidoreductase (ETF-QO) (1)

Amino acid metabolism > amino acid degradation > branched-chain amino acids > acyl-CoA dehydrogenase oxidation > ETF electron transfer flavoprotein heterodimer (2):
LOC4334698 LOC4335102

Amino acid metabolism > amino acid degradation > branched-chain amino acids > acyl-CoA dehydrogenase oxidation > electron transfer flavoprotein-ubiquinone oxidoreductase (ETF-QO) (1):
LOC4349116
